Organism: Phaeoacremonium minimum UCRPA7. Proteins placed by automatic annotation (unreviewed entries).

Other members. Genes: UCRPA7_6542 (R8BF25)

Pathway: IMP biosynthesis via salvage pathway (purine metabolism) in Phaeoacremonium minimum UCRPA7.
